One subsystem of EMBL GEMs Thermosyntropha lipolytica DSM 11003, a genome-scale metabolic model of Thermosyntropha lipolytica DSM 11003: 20 reactions and 22 genes.
The model file names no subsystems; reactions are grouped by the subsystem or pathway that their identifiers have in BiGG, VMH, KEGG or MetaCyc, so a group may be only a fragment of its pathway.

reaction | equation | compartment | EC | gene rule | PMID
Adenylosuccinate synthase | L-Aspartate + GTP + IMP -> N6-(1,2-Dicarboxyethyl)-AMP + GDP + 2 H+ + Phosphate | cytosol | 6.3.4.4 | WP_073093277.1 | -
Adenylsuccinate lyase | N6-(1,2-Dicarboxyethyl)-AMP <-> AMP + Fumarate | cytosol | 4.3.2.2 | WP_073088762.1 | -
Adenylosuccinate lyase | (S)-2-[5-Amino-1-(5-phospho-D-ribosyl)imidazole-4-carboxamido]succinate <-> 5-Amino-1-(5-Phospho-D-ribosyl)imidazole-4-carboxamide + Fumarate | cytosol | 4.3.2.2 | WP_073088762.1 | -
Phosphoribosylaminoimidazolecarboxamide formyltransferase | 10-Formyltetrahydrofolate + 5-Amino-1-(5-Phospho-D-ribosyl)imidazole-4-carboxamide <-> 5-Formamido-1-(5-phospho-D-ribosyl)imidazole-4-carboxamide + 5,6,7,8-Tetrahydrofolate | cytosol | 2.1.2.3 | WP_073088749.1 | -
Phosphoribosylglycinamide formyltransferase | 10-Formyltetrahydrofolate + N1-(5-Phospho-D-ribosyl)glycinamide <-> N2-Formyl-N1-(5-phospho-D-ribosyl)glycinamide + H+ + 5,6,7,8-Tetrahydrofolate | cytosol | 2.1.2.2 | WP_073088750.1 | -
Phosphoribosylformylglycinamidine synthase | ATP + N2-Formyl-N1-(5-phospho-D-ribosyl)glycinamide + L-Glutamine + H2O -> ADP + 2-(Formamido)-N1-(5-phospho-D-ribosyl)acetamidine + L-Glutamate + H+ + Phosphate | cytosol | 6.3.5.3 | WP_073088755.1 or WP_073088757.1 | -
Phosphoribosylaminoimidazole synthase | ATP + 2-(Formamido)-N1-(5-phospho-D-ribosyl)acetamidine -> ADP + 5-amino-1-(5-phospho-D-ribosyl)imidazole + 2 H+ + Phosphate | cytosol | 6.3.3.1 | WP_073088752.1 | -
Aspartate carbamoyltransferase | L-Aspartate + Carbamoyl phosphate -> N-Carbamoyl-L-aspartate + H+ + Phosphate | cytosol | 2.1.3.2 | WP_073092563.1 | -
Dihydroorotase | (S)-Dihydroorotate + H2O <-> N-Carbamoyl-L-aspartate + H+ | cytosol | 3.5.2.3 | WP_073088845.1 or WP_073092560.1 | -
CTP synthase (glutamine) | ATP + L-Glutamine + H2O + UTP -> ADP + CTP + L-Glutamate + 2 H+ + Phosphate | cytosol | 6.3.4.2 | WP_073092599.1 | -
Dihydroorotic acid (menaquinone-8) | (S)-Dihydroorotate + Menaquinone 8 -> Menaquinol 8 + Orotate | cytosol | - | WP_084728413.1 and WP_084728414.1 | -
Orotate phosphoribosyltransferase | Orotidine 5'-phosphate + Diphosphate <-> Orotate + 5-Phospho-alpha-D-ribose 1-diphosphate | cytosol | 2.4.2.10 | WP_073092538.1 | -
Glutamine phosphoribosyldiphosphate amidotransferase | L-Glutamine + H2O + 5-Phospho-alpha-D-ribose 1-diphosphate -> L-Glutamate + Diphosphate + 5-Phospho-beta-D-ribosylamine | cytosol | 2.4.2.14 | WP_073088754.1 | -
Phosphoribosylglycinamide synthase | ATP + Glycine + 5-Phospho-beta-D-ribosylamine <-> ADP + N1-(5-Phospho-D-ribosyl)glycinamide + H+ + Phosphate | cytosol | 6.3.4.13 | WP_073088747.1 | -
Dihydoorotic acid dehydrogenase  irreversible | (S)-Dihydroorotate + O2 -> Hydrogen peroxide + Orotate | cytosol | 1.3.99.11 | WP_084728413.1 and WP_084728414.1 | -
IMP dehydrogenase | H2O + IMP + NAD+ -> H+ + NADH + Xanthosine 5'-phosphate | cytosol | 1.1.1.205 | WP_073089529.1 or WP_073092381.1 | -
GMP synthase | ATP + L-Glutamine + H2O + Xanthosine 5'-phosphate -> AMP + L-Glutamate + GMP + 2 H+ + Diphosphate | cytosol | 6.3.5.2 | WP_073088793.1 | -
Guanylate kinase  GMPdATP | DATP + GMP <-> DADP + GDP | cytosol | 2.7.4.8 | WP_073092945.1 | -
Orotidine-5'-phosphate decarboxylase | H+ + Orotidine 5'-phosphate -> CO2 + UMP | cytosol | 4.1.1.23 | WP_073092542.1 | -
Phosphoribosylaminoimidazolesuccinocarboxamide synthase | 5-amino-1-(5-phospho-D-ribosyl)imidazole-4-carboxylate + L-Aspartate + ATP -> (S)-2-[5-Amino-1-(5-phospho-D-ribosyl)imidazole-4-carboxamido]succinate + ADP + H+ + Phosphate | cytosol | 6.3.2.6 | WP_073088760.1 | -

Genes: WP_073088762.1, WP_073093277.1, WP_073088749.1, WP_073092563.1, WP_073092599.1, WP_084728413.1, WP_084728414.1, WP_073088845.1, WP_073092560.1, WP_073088750.1, WP_073092945.1, WP_073088754.1, WP_073088793.1, WP_073089529.1, WP_073092381.1, WP_073092542.1, WP_073092538.1, WP_073088747.1, WP_073088752.1, WP_073088760.1, WP_073088755.1, WP_073088757.1

Subsystem: Purine and Pyrimidine Biosynthesis